Methionine Metabolism in Planctopirus limnophila DSM 3776
Subsystem of EMBL GEMs Planctopirus limnophila DSM 3776, a genome-scale metabolic model of Planctopirus limnophila DSM 3776. It holds 18 reactions and 12 genes.
The model file names no subsystems; reactions are grouped by the subsystem or pathway that their identifiers have in BiGG, VMH, KEGG or MetaCyc, so a group may be only a fragment of its pathway.

reaction | equation | compartment | EC | gene rule | PMID
Adenosylhomocysteinase | S-Adenosyl-L-homocysteine + H2O ⇌ Adenosine + L-Homocysteine | cytosol | 3.3.1.1 | WP_013111858.1 | -
Methionine synthase | 5-Methyltetrahydrofolate + L-Homocysteine → H+ + L-Methionine + 5,6,7,8-Tetrahydrofolate | cytosol | 2.1.1.13 | WP_013110724.1 | -
Methionine adenosyltransferase | ATP + H2O + L-Methionine → S-Adenosyl-L-methionine + Phosphate + Diphosphate | cytosol | 2.5.1.6 | WP_013110481.1 | -
Methionine g lyase | H2O + L-Methionine → 2-Oxobutanoate + Ammonium + Methanethiol | cytosol | 4.4.1.11 | WP_013111550.1 | -
Methionine oxidation (spontaneous) | Hydrogen peroxide + L-Methionine → H2O + L-Methionine Sulfoxide | cytosol | - | none (spontaneous) | -
L-methionine-S-oxide reductase | L-Methionine Sulfoxide + Reduced thioredoxin → H2O + L-Methionine + Oxidized thioredoxin | cytosol | 1.8.4.14 | WP_013111697.1 or (WP_013108526.1 and WP_013111697.1) or (WP_013108875.1 and WP_013111697.1) | -
Methionine oxidation 2 (spontaneous) | Hydrogen peroxide + L-Methionine → H2O + L-methionine-R-sulfoxide | cytosol | - | none (spontaneous) | -
L-methionine-R-sulfoxide reductase | L-methionine-R-sulfoxide + Reduced thioredoxin → H2O + L-Methionine + Oxidized thioredoxin | cytosol | 1.8.4.14 | WP_013111075.1 or WP_013111697.1 or (WP_013108526.1 and WP_013111075.1) or (WP_013108875.1 and WP_013111075.1) | -
METS | 5-Methyltetrahydrofolate + L-Homocysteine → L-Methionine + 5,6,7,8-Tetrahydrofolate | cytosol | 2.1.1.13 | WP_013110724.1 | -
Homoserine O trans acetylase | Acetyl-CoA + L-Homoserine ⇌ CoA + O Acetyl L homoserine | cytosol | 2.3.1.31 | WP_013109692.1 or (WP_013109691.1 and WP_013109692.1) | -
O acetylhomoserine  thiol  lyase | Hydrogen sulfide + O Acetyl L homoserine → Acetate + H+ + L-Homocysteine | cytosol | 2.5.1.49 | WP_013108889.1 or WP_013112340.1 | -
Metb1 | L-Cysteine + O Acetyl L homoserine → Acetate + L-Cystathionine + H+ | cytosol | 2.5.1.48 | WP_013108889.1 | -
Cystathionine g lyase | L-Cystathionine + H2O → 2-Oxobutanoate + L-Cysteine + Ammonium | cytosol | 4.4.1.1 | WP_013108889.1 | -
O-succinylhomoserine lyase (L-cysteine) | L-Cysteine + O-Succinyl-L-homoserine → L-Cystathionine + H+ + Succinate | cytosol | 2.5.1.48 | WP_013108889.1 or WP_013112340.1 | -
Cystathionine b-lyase | L-Cystathionine + H2O → L-Homocysteine + Ammonium + Pyruvate | cytosol | 4.4.1.8 | WP_013111550.1 | -
Homoserine O-succinyltransferase | L-Homoserine + Succinyl-CoA → CoA + O-Succinyl-L-homoserine | cytosol | 2.3.1.46 | - | -
O-succinylhomoserine lyase (H2S) | Hydrogen sulfide + O-Succinyl-L-homoserine → H+ + L-Homocysteine + Succinate | cytosol | 2.5.1.48 | WP_013108889.1 | -
O succinylhomoserine lyase  elimination   reversible | H2O + O-Succinyl-L-homoserine → 2-Oxobutanoate + H+ + Ammonium + Succinate | cytosol | 4.2.99.9 | WP_013108889.1 | -